isoprenaline pharmacodynamics pathway
Rattus rattus, Rat Genome Database Pathway Ontology annotations

The pathway of isoprenaline-target interaction and of the biochemical or physiological responses to drug. The drug is a non-selective beta adrenergic agonist used for the treatment of heart block and slow heart rate.  Genetic variations can cause differences in the response of the organism to the drug.

Identifier: PW:0002503
Parent terms: is a isoprenaline drug pathway
Evidence codes: ISO sequence orthology

Genes annotated directly: ISO from SMPDB (52):
Kcnh2 Tnni3 Atp1b2 Tnnc1 Atp1a3 Tnnt1 Tpm1 Prkar1a Snta1 Kcnd3 Atp2a2 Tpm2 Kcnj3 Hcn4 Tnni2 Kcnj8 Dlg1 Kcnip2 Slc8a1 Ryr2 Prkaca Atp1a1 Itpr1 Kcnk1 Tnnc2
Plcb1 Scn5a Pln Kcnj5 Cacna2d2 Mylk Cacnb1 Adrb1 Sntb1 Kcnj11 Chrm2 Cacna1c Sntb2 Atp1b3 Fxyd2 Abcc9 Tnnt3 Atp1b4 Agtr1 Kcnj2 Kcna5 Cacna1h Kcne2 Atp1b1 Cacna1g
Abcc8 Kcne1
